# External stimuli response > temperature > cold response > ICE-CBF cold acclimation transcriptional cascade > transcription factor (CBF/DREB1)

Organism: Beta vulgaris
Source: MapMan bin assignment (PLAZA 5.0)

Genes assigned to this bin (2):
- EL10Ac3g05685
- EL10Ac5g12723

Identifier: 26.4.3.4.2
Parent bin: External stimuli response > temperature > cold response > ICE-CBF cold acclimation transcriptional cascade
